AGORA2 Parasporobacterium paucivorans DSM 15970: Vitamin B6 metabolism
Organism: Parasporobacterium paucivorans DSM 15970
7 reactions and 5 genes.
Reactions are grouped by the subsystem they have in other AGORA2 strains.

1. Erythrose 4-phosphate dehydrogenase (E4PD), EC 1.2.1.72
   D-Erythrose 4-phosphate + H2O + NAD+ ⇌ 4-Phospho-D-erythronate + 2 H+ + NADH  (cytoplasm)
   Genes: BUA79_RS03725

2. Pyridoxine biosynthesis glutamine amidotransferase (PLPS), EC 2.4.2.-
   Glyceraldehyde 3-phosphate + L-glutamine + D-ribulose 5-phosphate(2-) → L-glutamate + 3 H2O + H+ + phosphate + Pyridoxal 5-phosphate  (cytoplasm)

3. O-Phospho-4-hydroxy-L-threonine:2-oxoglutarate aminotransferase (OHPBAT), EC 2.6.1.52
   L-glutamate + 2-Oxo-3-hydroxy-4-phosphobutanoate ⇌ 2-Oxoglutarate + O-Phospho-4-hydroxy-L-threonine  (cytoplasm)
   Genes: BUA79_RS02310

4. 4-Hydroxy-L-threonine synthase (4HTHRS), EC 4.2.3.1
   H2O + O-Phospho-4-hydroxy-L-threonine → 4-Hydroxy-L-threonine + phosphate  (cytoplasm)
   Genes: BUA79_RS02420 or BUA79_RS06220

5. Pyridoxamine Kinase (PYDAMK), EC 2.7.1.35
   ATP + Pyridoxamine → ADP + H+ + Pyridoxamine 5-phosphate  (cytoplasm)
   Genes: BUA79_RS00935

6. Pyridoxal Kinase (PYDXK), EC 2.7.1.35
   ATP + Pyridoxal → ADP + H+ + Pyridoxal 5-phosphate  (cytoplasm)
   Genes: BUA79_RS00935

7. Pyridoxine Kinase (PYDXNK), EC 2.7.1.35
   ATP + Pyridoxine → ADP + H+ + Pyridoxine 5-phosphate  (cytoplasm)
   Genes: BUA79_RS00935